Propanoate degradation in Vibrio comitans NBRC 102076

Class: Organic acid metabolism. Proteins placed by automatic annotation (unreviewed entries).

Member: aconitate hydratase (EC 4.2.1.3); 2-methylisocitrate dehydratase (EC 4.2.1.99). Genes: acnB (VCO01S_09020, A0A4Y3IJL4)
  citrate = D-threo-isocitrate [RHEA:10336]
  (2S,3R)-3-hydroxybutane-1,2,3-tricarboxylate = 2-methyl-cis-aconitate + H2O [RHEA:17941]
Member: methylisocitrate lyase (EC 4.1.3.30). Genes: prpB (VCO01S_10570, A0A4Y3IM54)
  (2S,3R)-3-hydroxybutane-1,2,3-tricarboxylate = pyruvate + succinate [RHEA:16809]
Member: 2-methylcitrate dehydratase (EC 4.2.1.79). Genes: prpD (VCO01S_10590, A0A4Y3IKG4)
  (2S,3S)-2-methylcitrate = 2-methyl-cis-aconitate + H2O [RHEA:17725]
